Pathway: Selenocompound metabolism - Desulfoferula mesophila
KEGG pathway dmp00450
Organism: Desulfoferula mesophila (Prokaryotes > Bacteria > Thermodesulfobacteriota > Desulfoferula)
Derived from the reference map by orthology, which does not show that the pathway is active here.
Class: Metabolism > Metabolism of other amino acids

Reactions:
* Hydrogen selenide => Selenophosphoric acid. ATP + Hydrogen selenide + H2O <=> AMP + Selenophosphoric acid + Orthophosphate (R03595, EC 2.7.9.3). Catalysed by selenide, water dikinase: selD (FAK_34610).
* L-Seryl-tRNA(Sec) + Selenophosphoric acid => L-Selenocysteinyl-tRNA(Sec). L-Seryl-tRNA(Sec) + Selenophosphoric acid <=> L-Selenocysteinyl-tRNA(Sec) + Orthophosphate (R08219, EC 2.9.1.1). Catalysed by L-seryl-tRNA(Ser) seleniumtransferase: selA (FAK_27800).
* Selenate => Adenylyl selenate. ATP + Selenate <=> Diphosphate + Adenylyl selenate (R04929, EC 2.7.7.4). Catalysed by sulfate adenylyltransferase: sat (FAK_03200).
* L-Selenocystathionine => Selenohomocysteine. L-Selenocystathionine + H2O <=> Selenohomocysteine + Ammonia + Pyruvate (R04941, EC 4.4.1.13). Catalysed by cysteine-S-conjugate beta-lyase: FAK_30350.
* Selenohomocysteine => L-Selenomethionine. Selenohomocysteine + 5-Methyltetrahydropteroyltri-L-glutamate <=> L-Selenomethionine + Tetrahydropteroyltri-L-glutamate (R09365, EC 2.1.1.13). Catalysed by 5-methyltetrahydrofolate--homocysteine methyltransferase: FAK_10200, FAK_25110, FAK_31630.
* L-Selenomethionine => Selenomethionyl-tRNA(Met). ATP + L-Selenomethionine + tRNA(Met) <=> AMP + Diphosphate + Selenomethionyl-tRNA(Met) (R04773, EC 6.1.1.10). Catalysed by methionyl-tRNA synthetase: metG (FAK_41900).
* Selenite => Hydrogen selenide. Hydrogen selenide + 3 NADP+ + 3 H2O <=> Selenite + 3 NADPH + 5 H+ (R03596, EC 1.8.1.9). Catalysed by thioredoxin reductase (NADPH): FAK_10900, FAK_12850.
* Methylselenic acid => Methaneselenol. 2 NADPH + 2 H+ + Methylselenic acid <=> 2 NADP+ + 2 H2O + Methaneselenol (R09372, EC 1.8.1.9). Catalysed by thioredoxin reductase (NADPH): FAK_10900, FAK_12850.
